Regulon: AA5G00105 targets
Species: Aethionema arabicum
Database: PlantRegMap
Method: promoter scan with the factor's binding motif, no further support

Genes with the motif in their promoter (178):
AA102G00201, AA103G00013, AA1057G00001, AA106G00009, AA1077G00001, AA10G00199, AA10G00468, AA10G00496, AA1165G00002, AA11G00086, AA121G00003, AA124G00005, AA125G00001, AA12G00026, AA12G00060, AA134G00023, AA134G00025, AA143G00007, AA145G00014, AA1469G00002, AA149G00007, AA151G00001, AA153G00001, AA154G00006, AA15G00169,
AA15G00188, AA1615G00001, AA1685G00003, AA169G00012, AA16G00030, AA16G00134, AA17G00021, AA17G00067, AA18G00006, AA18G00099, AA18G00186, AA1941G00001, AA196G00004, AA19G00189, AA19G00445, AA19G00479, AA1G00001, AA1G00030, AA1G00095, AA207G00004, AA209G00008, AA20G00005, AA21G00034, AA21G00035, AA21G00181,
AA21G00188, AA21G00544, AA228G00014, AA22G00022, AA22G00073, AA23G00051, AA248G00001, AA26G00062, AA26G00494, AA26G00543, AA26G00662, AA26G00738, AA26G00739, AA26G00771, AA272G00001, AA27G00204, AA29G00073, AA29G00250, AA29G00258, AA2G00101, AA31G00074, AA31G00167, AA31G00362, AA31G00457, AA31G00705,
AA31G00741, AA32G00066, AA32G00067, AA32G00068, AA32G00069, AA32G00070, AA32G00071, AA32G00072, AA32G00239, AA32G00320, AA32G00475, AA32G00503, AA32G00886, AA32G01154, AA32G01160, AA33G00087, AA33G00139, AA33G00332, AA34G00008, AA34G00043, AA35G00039, AA37G00089, AA37G00134, AA380G00002, AA385G00001,
AA38G00003, AA398G00001, AA39G00057, AA39G00085, AA39G00154, AA39G00172, AA39G00231, AA39G00232, AA39G00542, AA39G00629, AA3G00249, AA406G00004, AA40G00016, AA40G00188, AA40G00212, AA40G00249, AA40G00250, AA40G00448, AA40G00528, AA43G00093, AA44G00034, AA44G00035, AA44G00153, AA44G00180, AA44G00248,
AA44G00270, AA44G00271, AA44G00314, AA44G00420, AA44G00460, AA44G00603, AA46G00081, AA46G00102, AA47G00033, AA48G00001, AA49G00032, AA50G00043, AA52G00048, AA52G00065, AA53G00048, AA53G00277, AA53G00338, AA53G00363, AA53G00380, AA53G00382, AA53G00882, AA53G01109, AA53G01169, AA54G00005, AA54G00141,
AA54G00243, AA57G00185, AA57G00263, AA57G00473, AA592G00001, AA59G00027, AA5G00090, AA60G00282, AA61G00055, AA61G00058, AA61G00069, AA61G00189, AA61G00466, AA61G00500, AA61G00666, AA65G00036, AA65G00085, AA65G00361, AA69G00030, AA72G00013, AA804G00001, AA87G00148, AA87G00342, AA8G00036, AA8G00052,
AA96G00044, AA98G00009, AA9G00132
